Glycolysis in Sphingomonas alpina

Class: Carbohydrate degradation. Proteins placed by automatic annotation (unreviewed entries).

Sub-pathway: D-glyceraldehyde 3-phosphate and glycerone phosphate from D-glucose
Step 2 of 4: glucose-6-phosphate isomerase (EC 5.3.1.9). Genes: pgi (H3Z74_01325, A0A7H0LJS2)
  alpha-D-glucose 6-phosphate = beta-D-fructose 6-phosphate [RHEA:11816]

Sub-pathway: pyruvate from D-glyceraldehyde 3-phosphate
Step 2 of 5: phosphoglycerate kinase (EC 2.7.2.3). Genes: pgk (H3Z74_10855, A0A7H0LPH8)
  (2R)-3-phosphoglycerate + ATP = (2R)-3-phospho-glyceroyl phosphate + ADP [RHEA:14801]
Step 3 of 5: phosphoglycerate mutase (2,3-diphosphoglycerate-dependent) (EC 5.4.2.11); phosphoglycerate mutase (2,3-diphosphoglycerate-independent) (EC 5.4.2.12). Genes: gpmA (H3Z74_22740, A0A7H0LIC6)
  (2R)-2-phosphoglycerate = (2R)-3-phosphoglycerate [RHEA:15901]
Step 4 of 5: phosphopyruvate hydratase (EC 4.2.1.11). Genes: eno (H3Z74_10420, A0A7H0LPA0)
  (2R)-2-phosphoglycerate = phosphoenolpyruvate + H2O [RHEA:10164]
Step 5 of 5: pyruvate kinase (EC 2.7.1.40). Genes: pyk (H3Z74_22765, A0A7H0LID1)
  pyruvate + ATP = phosphoenolpyruvate + ADP + H(+) [RHEA:18157]
